Glycolysis in Nocardia brasiliensis ATCC 700358

Class: Carbohydrate degradation. Proteins placed by automatic annotation (unreviewed entries).

Sub-pathway: D-glyceraldehyde 3-phosphate and glycerone phosphate from D-glucose
Step 2 of 4: glucose-6-phosphate isomerase (EC 5.3.1.9). Genes: pgi (O3I_037720, K0FD03)
  alpha-D-glucose 6-phosphate = beta-D-fructose 6-phosphate [RHEA:11816]
Step 3 of 4: 6-phosphofructokinase (EC 2.7.1.11). Genes: pfkA (O3I_031965, K0F3P6)
  beta-D-fructose 6-phosphate + ATP = beta-D-fructose 1,6-bisphosphate + ADP + H(+) [RHEA:16109]
Step 4 of 4: fructose-bisphosphate aldolase (EC 4.1.2.13). Genes: O3I_040160 (K0F8F1)
  beta-D-fructose 1,6-bisphosphate = D-glyceraldehyde 3-phosphate + dihydroxyacetone phosphate [RHEA:14729]

Sub-pathway: D-glyceraldehyde 3-phosphate from glycerone phosphate
Step 1 of 1: triose-phosphate isomerase (EC 5.3.1.1). Genes: tpiA (O3I_028050, K0F228)
  D-glyceraldehyde 3-phosphate = dihydroxyacetone phosphate [RHEA:18585]

Sub-pathway: pyruvate from D-glyceraldehyde 3-phosphate
Step 2 of 5: phosphoglycerate kinase (EC 2.7.2.3). Genes: pgk (O3I_028055, K0F349)
  (2R)-3-phosphoglycerate + ATP = (2R)-3-phospho-glyceroyl phosphate + ADP [RHEA:14801]
Step 3 of 5: phosphoglycerate mutase (2,3-diphosphoglycerate-dependent) (EC 5.4.2.11); phosphoglycerate mutase (2,3-diphosphoglycerate-independent) (EC 5.4.2.12). Genes: gpmA (O3I_038950, K0F7M8)
  (2R)-2-phosphoglycerate = (2R)-3-phosphoglycerate [RHEA:15901]
Step 4 of 5: phosphopyruvate hydratase (EC 4.2.1.11). Genes: eno (O3I_036860, K0F6N1)
  (2R)-2-phosphoglycerate = phosphoenolpyruvate + H2O [RHEA:10164]
Step 5 of 5: pyruvate kinase (EC 2.7.1.40). Genes: O3I_012450 (K0EXY9)
  pyruvate + ATP = phosphoenolpyruvate + ADP + H(+) [RHEA:18157]
